Trehalose biosynthesis in Sphingobacterium siyangense

Class: Glycan biosynthesis. Proteins placed by automatic annotation (unreviewed entries).

Other members. Genes: BCY89_26525 (A0A420G170)
